One subsystem of Paraburkholderia_fungorum_MAG_06__testmultiplegenomes_RAST_fbamodel_SEED_model (TheMEMOLab/SalmonMicrobialGenomeAtlas_SMGA), a genome-scale metabolic model of Paraburkholderia fungorum: 8 reactions and 6 genes.
The model file names no subsystems; reactions are grouped by the subsystem or pathway that their identifiers have in BiGG, VMH, KEGG or MetaCyc, so a group may be only a fragment of its pathway.

reaction | equation | compartment | EC | gene rule | PMID
L-Valine:pyruvate aminotransferase | Pyruvate + L-Valine <=> L-Alanine + 3-Methyl-2-oxobutanoate | cytosol_0 | 2.6.1.66 | Paraburkholderia_fungorum_MAG_06__testmultiplegenomes.RAST.CDS.1852 | -
acetyl CoA 3 methyl 2 oxobutanoate C acetyltransferase thioester hydrolysing carboxymethyl forming | H2O + Acetyl-CoA + 3-Methyl-2-oxobutanoate => CoA + H+ + 2-Isopropylmalate | cytosol_0 | 2.3.3.13, 4.1.3.12 | Paraburkholderia_fungorum_MAG_06__testmultiplegenomes.RAST.CDS.840 | -
2-Isopropylmalate hydro-lyase | 2-Isopropylmalate <=> H2O + 2-Isopropylmaleate | cytosol_0 | 4.2.1.33 | Paraburkholderia_fungorum_MAG_06__testmultiplegenomes.RAST.CDS.111 or (Paraburkholderia_fungorum_MAG_06__testmultiplegenomes.RAST.CDS.111 and Paraburkholderia_fungorum_MAG_06__testmultiplegenomes.RAST.CDS.109) or Paraburkholderia_fungorum_MAG_06__testmultiplegenomes.RAST.CDS.109 | -
3-Isopropylmalate hydro-lyase | 3-Isopropylmalate <=> H2O + 2-Isopropylmaleate | cytosol_0 | 4.2.1.33 | Paraburkholderia_fungorum_MAG_06__testmultiplegenomes.RAST.CDS.111 or (Paraburkholderia_fungorum_MAG_06__testmultiplegenomes.RAST.CDS.111 and Paraburkholderia_fungorum_MAG_06__testmultiplegenomes.RAST.CDS.109) or Paraburkholderia_fungorum_MAG_06__testmultiplegenomes.RAST.CDS.109 | -
3-Isopropylmalate:NAD+ oxidoreductase | NAD + 3-Isopropylmalate <=> NADH + H+ + 2-isopropyl-3-oxosuccinate | cytosol_0 | 1.1.1.85 | Paraburkholderia_fungorum_MAG_06__testmultiplegenomes.RAST.CDS.112 | -
2-Oxo-4-methyl-3-carboxypentanoate decarboxylation | H+ + 2-isopropyl-3-oxosuccinate => CO2 + 4MOP | cytosol_0 | - | unknown gene | -
2 3 Dihydroxy 3 methylpentanoate hydro lyase | 2,3-Dihydroxy-3-methylvalerate => H2O + 3MOP | cytosol_0 | 4.2.1.9 | Paraburkholderia_fungorum_MAG_06__testmultiplegenomes.RAST.CDS.2239 | -
2R 3S 3 methylmalate NAD plus oxidoreductase | NADH + CO2 + 2-Oxobutyrate <=> NAD + D-erythro-3-Methylmalate | cytosol_0 | 1.1.1.85 | Paraburkholderia_fungorum_MAG_06__testmultiplegenomes.RAST.CDS.112 | -

Subsystem: Valine, leucine and isoleucine biosynthesis